Organism: Chara braunii
Source: MapMan bin assignment (PLAZA 5.0)

Genes assigned to this bin (1):
- CBR_g32473

MapMan bin: RNA processing > pre-mRNA splicing > spliceosome-associated non-snRNP MOS4-associated complex (MAC) > core components > component MAC3
Identifier: 16.2.5.1.4
Parent bin: RNA processing > pre-mRNA splicing > spliceosome-associated non-snRNP MOS4-associated complex (MAC) > core components
